MapMan bin: RNA biosynthesis > RNA polymerase II-dependent transcription > transcription co-activation > SAGA complex > SPT recruitment module > component SPT3/TAF13
Species: Malus domestica
Database: MapMan bin assignment (PLAZA 5.0)
Identifier: 15.3.4.3.3.5
Parent bin: RNA biosynthesis > RNA polymerase II-dependent transcription > transcription co-activation > SAGA complex > SPT recruitment module

Genes assigned to this bin (1):
- MD02G1287100
